IMP biosynthesis via de novo pathway in Sphaerisporangium siamense

Class: Purine metabolism. Proteins placed by automatic annotation (unreviewed entries).

Sub-pathway: IMP from 5-formamido-1-(5-phospho-D-ribosyl)imidazole-4-carboxamide
Step 1 of 1: IMP cyclohydrolase (EC 3.5.4.10); phosphoribosylaminoimidazolecarboxamide formyltransferase (EC 2.1.2.3). Genes: purH (BJ982_007574, A0A7W7GEF3)
  IMP + H2O = 5-formamido-1-(5-phospho-D-ribosyl)imidazole-4-carboxamide [RHEA:18445]
  (6R)-10-formyltetrahydrofolate + 5-amino-1-(5-phospho-beta-D-ribosyl)imidazole-4-carboxamide = 5-formamido-1-(5-phospho-D-ribosyl)imidazole-4-carboxamide + (6S)-5,6,7,8-tetrahydrofolate [RHEA:22192]

Sub-pathway: N(1)-(5-phospho-D-ribosyl)glycinamide from 5-phospho-alpha-D-ribose 1-diphosphate
Step 1 of 2: amidophosphoribosyltransferase (EC 2.4.2.14). Genes: purF (BJ982_001908, A0A7W7D4W0)
  5-phospho-beta-D-ribosylamine + L-glutamate + diphosphate = 5-phospho-alpha-D-ribose 1-diphosphate + L-glutamine + H2O [RHEA:14905]
Step 2 of 2: phosphoribosylamine--glycine ligase (EC 6.3.4.13). Genes: purD (BJ982_000730, A0A7W7D5B9)
  5-phospho-beta-D-ribosylamine + glycine + ATP = N(1)-(5-phospho-beta-D-ribosyl)glycinamide + ADP + phosphate + H(+) [RHEA:17453]

Sub-pathway: N(2)-formyl-N(1)-(5-phospho-D-ribosyl)glycinamide from N(1)-(5-phospho-D-ribosyl)glycinamide (10-formyl THF route)
Step 1 of 1: phosphoribosylglycinamide formyltransferase 1 (EC 2.1.2.2). Genes: BJ982_007575 (A0A7W7GGF7)
  N(1)-(5-phospho-beta-D-ribosyl)glycinamide + (6R)-10-formyltetrahydrofolate = N(2)-formyl-N(1)-(5-phospho-beta-D-ribosyl)glycinamide + (6S)-5,6,7,8-tetrahydrofolate + H(+) [RHEA:15053]

Sub-pathway: 5-amino-1-(5-phospho-D-ribosyl)imidazole from N(2)-formyl-N(1)-(5-phospho-D-ribosyl)glycinamide
Step 1 of 2: phosphoribosylformylglycinamidine synthase (EC 6.3.5.3). Genes: purS (BJ982_001938, A0A7W7D4Y2), purL (BJ982_001935, A0A7W7GAW0)
  N(2)-formyl-N(1)-(5-phospho-beta-D-ribosyl)glycinamide + L-glutamine + ATP + H2O = 2-formamido-N(1)-(5-O-phospho-beta-D-ribosyl)acetamidine + L-glutamate + ADP + phosphate + H(+) [RHEA:17129]
Step 1 of 2: phosphoribosylformylglycinamidine synthase (EC 6.3.5.3); glutaminase (EC 3.5.1.2). Genes: purQ (BJ982_001936, A0A7W7D576)
  N(2)-formyl-N(1)-(5-phospho-beta-D-ribosyl)glycinamide + L-glutamine + ATP + H2O = 2-formamido-N(1)-(5-O-phospho-beta-D-ribosyl)acetamidine + L-glutamate + ADP + phosphate + H(+) [RHEA:17129]
  L-glutamine + H2O = L-glutamate + NH4(+) [RHEA:15889]
Step 2 of 2: phosphoribosylformylglycinamidine cyclo-ligase (EC 6.3.3.1). Genes: purM (BJ982_001907, A0A7W7D508)
  2-formamido-N(1)-(5-O-phospho-beta-D-ribosyl)acetamidine + ATP = 5-amino-1-(5-phospho-beta-D-ribosyl)imidazole + ADP + phosphate + H(+) [RHEA:23032]

Sub-pathway: 5-amino-1-(5-phospho-D-ribosyl)imidazole-4-carboxylate from 5-amino-1-(5-phospho-D-ribosyl)imidazole (N5-CAIR route)
Step 1 of 2: 5-(carboxyamino)imidazole ribonucleotide synthase (EC 6.3.4.18). Genes: purK (BJ982_007466, A0A7W7GDS0)
  5-amino-1-(5-phospho-beta-D-ribosyl)imidazole + hydrogencarbonate + ATP = 5-carboxyamino-1-(5-phospho-D-ribosyl)imidazole + ADP + phosphate + 2 H(+) [RHEA:19317]
Step 2 of 2: 5-(carboxyamino)imidazole ribonucleotide mutase (EC 5.4.99.18). Genes: purE (BJ982_007465, A0A7W7DHM0)
  5-carboxyamino-1-(5-phospho-D-ribosyl)imidazole + H(+) = 5-amino-1-(5-phospho-D-ribosyl)imidazole-4-carboxylate [RHEA:13193]

Sub-pathway: 5-amino-1-(5-phospho-D-ribosyl)imidazole-4-carboxamide from 5-amino-1-(5-phospho-D-ribosyl)imidazole-4-carboxylate
Step 1 of 2: phosphoribosylaminoimidazolesuccinocarboxamide synthase (EC 6.3.2.6). Genes: purC (BJ982_007449, A0A7W7DH47)
  5-amino-1-(5-phospho-D-ribosyl)imidazole-4-carboxylate + L-aspartate + ATP = (2S)-2-[5-amino-1-(5-phospho-beta-D-ribosyl)imidazole-4-carboxamido]succinate + ADP + phosphate + 2 H(+) [RHEA:22628]
Step 2 of 2: adenylosuccinate lyase (EC 4.3.2.2). Genes: BJ982_005178 (A0A7W7DB67)
  (2S)-2-[5-amino-1-(5-phospho-beta-D-ribosyl)imidazole-4-carboxamido]succinate = 5-amino-1-(5-phospho-beta-D-ribosyl)imidazole-4-carboxamide + fumarate [RHEA:23920]
  N(6)-(1,2-dicarboxyethyl)-AMP = fumarate + AMP [RHEA:16853]

Sub-pathway: formate from 10-formyl-5,6,7,8-tetrahydrofolate
Step 1 of 1: formyltetrahydrofolate deformylase (EC 3.5.1.10). Genes: purU (BJ982_003535, A0A7W7DAF4)
  (6R)-10-formyltetrahydrofolate + H2O = (6S)-5,6,7,8-tetrahydrofolate + formate + H(+) [RHEA:19833]
